Organism: Paraburkholderia largidicola. Proteins placed by automatic annotation (unreviewed entries).

Sub-pathway: 2-oxobutanoate from L-threonine
Step 1 of 1: threonine ammonia-lyase (EC 4.3.1.19). Genes: ilvA (PPGU16_04040, A0A7I8BFM2)
  L-threonine = 2-oxobutanoate + NH4(+) [RHEA:22108]

Sub-pathway: L-isoleucine from 2-oxobutanoate
Step 1 of 4: acetolactate synthase (EC 2.2.1.6). Genes: ilvH (PPGU16_22250, A0A7I8BLB5), ilvI (PPGU16_22260, A0A7I8BLN0), PPGU16_59990 (A0A7I8BWA5)
  2 pyruvate + H(+) = (2S)-2-acetolactate + CO2 [RHEA:25249]
Step 2 of 4: ketol-acid reductoisomerase (NADP(+)) (EC 1.1.1.86); ketol-acid reductoisomerase [NAD(P)(+)] (EC 1.1.1.383). Genes: ilvC (PPGU16_22240, A0A7I8BKA2)
  (2R)-2,3-dihydroxy-3-methylbutanoate + NADP(+) = (2S)-2-acetolactate + NADPH + H(+) [RHEA:22068]
  (2R,3R)-2,3-dihydroxy-3-methylpentanoate + NADP(+) = (S)-2-ethyl-2-hydroxy-3-oxobutanoate + NADPH + H(+) [RHEA:13493]
Step 3 of 4: dihydroxy-acid dehydratase (EC 4.2.1.9). Genes: ilvD_1 (PPGU16_24170, A0A7I8BMK3), ilvD_2 (PPGU16_56700, A0A7I8BVL5)
  (2R,3R)-2,3-dihydroxy-3-methylpentanoate = (S)-3-methyl-2-oxopentanoate + H2O [RHEA:27694]
  (2R)-2,3-dihydroxy-3-methylbutanoate = 3-methyl-2-oxobutanoate + H2O [RHEA:24809]
Step 4 of 4: branched-chain-amino-acid transaminase (EC 2.6.1.42). Genes: ilvE (PPGU16_04910, A0A7I8BFP1)
  L-valine + 2-oxoglutarate = 3-methyl-2-oxobutanoate + L-glutamate [RHEA:24813]
  L-leucine + 2-oxoglutarate = 4-methyl-2-oxopentanoate + L-glutamate [RHEA:18321]
  L-isoleucine + 2-oxoglutarate = (S)-3-methyl-2-oxopentanoate + L-glutamate [RHEA:24801]

Pathway: L-isoleucine biosynthesis (amino-acid biosynthesis) in Paraburkholderia largidicola.
